A KEGG organism pathway
Organism: Alloactinosynnema sp. L-07 (Prokaryotes > Bacteria > Actinomycetota > Alloactinosynnema)
Derived from the reference map by orthology, which does not show that the pathway is active here.

Reactions
  Chloroacetaldehyde => Chloroacetic acid. Chloroacetaldehyde + NAD+ + H2O <=> Chloroacetic acid + NADH + H+ (R05286, EC 1.2.1.3). Catalysed by aldehyde dehydrogenase (NAD+): CRK55372, CRK59560, CRK59835.
  trans-3-Chloro-2-propene-1-ol => trans-3-Chloroallyl aldehyde. trans-3-Chloro-2-propene-1-ol + NAD+ <=> trans-3-Chloroallyl aldehyde + NADH + H+ (R05233, EC 1.1.1.1). Catalysed by S-(hydroxymethyl)glutathione dehydrogenase / alcohol dehydrogenase: CRK58325.
  trans-3-Chloroallyl aldehyde => trans-3-Chloroacrylic acid. trans-3-Chloroallyl aldehyde + H2O <=> trans-3-Chloroacrylic acid + 2 H+ (R05237, EC 1.2.1.3). Catalysed by aldehyde dehydrogenase (NAD+): CRK55372, CRK59560, CRK59835.
  cis-3-Chloro-2-propene-1-ol => cis-3-Chloroallyl aldehyde. cis-3-Chloro-2-propene-1-ol + NAD+ <=> cis-3-Chloroallyl aldehyde + NADH + H+ (R05234, EC 1.1.1.1). Catalysed by S-(hydroxymethyl)glutathione dehydrogenase / alcohol dehydrogenase: CRK58325.
  cis-3-Chloroallyl aldehyde => cis-3-Chloroacrylic acid. cis-3-Chloroallyl aldehyde + H2O <=> cis-3-Chloroacrylic acid + 2 H+ (R05238, EC 1.2.1.3). Catalysed by aldehyde dehydrogenase (NAD+): CRK55372, CRK59560, CRK59835.

Name of this pathway: Chloroalkane and chloroalkene degradation - Alloactinosynnema sp. L-07
KEGG pathway alo00625
Class: Metabolism > Xenobiotics biodegradation and metabolism
